Ribosome 30S subunit in Acididesulfobacillus acetoxydans

Genome GCF_902729405.1 (Clostridia); 21 of 21 orthologous groups present.

- RpsA, Ribosomal protein S1 (COG0539): MNU25_RS13065 (WP_240985472.1, 692 aa)
- RpsB, Ribosomal protein S2 (COG0052): MNU25_RS15580 (WP_240985903.1, 244 aa)
- RpsC, Ribosomal protein S3 (COG0092): MNU25_RS03890 (WP_240983862.1, 219 aa)
- RpsD, Ribosomal protein S4 or related protein (COG0522): MNU25_RS03995 (WP_240983879.1, 209 aa)
- RpsE, Ribosomal protein S5 (COG0098): MNU25_RS03945 (WP_240983872.1, 166 aa)
- RpsF, Ribosomal protein S6 (COG0360): MNU25_RS01995 (WP_240983554.1, 95 aa)
- RpsG, Ribosomal protein S7 (COG0049): MNU25_RS03840 (WP_240983854.1, 156 aa)
- RpsH, Ribosomal protein S8 (COG0096): MNU25_RS03930 (WP_240983869.1, 132 aa)
- RpsI, Ribosomal protein S9 (COG0103): MNU25_RS04085 (WP_240983895.1, 131 aa)
- RpsJ, Ribosomal protein S10 (COG0051): MNU25_RS03855 (WP_240986717.1, 102 aa)
- RpsK, Ribosomal protein S11 (COG0100): MNU25_RS03990 (WP_047830808.1, 129 aa)
- RpsL, Ribosomal protein S12 (COG0048): MNU25_RS03835 (WP_047830777.1, 139 aa)
- RpsM, Ribosomal protein S13 (COG0099): MNU25_RS03985 (WP_240983878.1, 123 aa)
- RpsN, Ribosomal protein S14 (COG0199): MNU25_RS03925 (WP_047830796.1, 61 aa)
- RpsO, Ribosomal protein S15P/S13E (COG0184): MNU25_RS15470 (WP_240985884.1, 88 aa)
- RpsP, Ribosomal protein S16 (COG0228): MNU25_RS16355 (WP_240986039.1, 87 aa)
- RpsQ, Ribosomal protein S17 (COG0186): MNU25_RS03905 (WP_240983865.1, 86 aa)
- RpsR, Ribosomal protein S18 (COG0238): MNU25_RS01985 (WP_240983552.1, 76 aa)
- RpsS, Ribosomal protein S19 (COG0185): MNU25_RS03880 (WP_047830787.1, 93 aa)
- RpsT, Ribosomal protein S20 (COG0268): MNU25_RS00050 (WP_240983207.1, 90 aa)
- RpsU, Ribosomal protein S21 (COG0828): MNU25_RS20035 (WP_047830726.1, 58 aa)
